Organism: Pseudalgibacter alginicilyticus HZ22, genome GCF_001310225.1 (Bacteroidota); 10 of 18 orthologous groups of one pathway present.

- Pgi, Glucose-6-phosphate isomerase (COG0166; EC 5.3.1.9): APS56_RS12155 (WP_054728540.1, 539 aa)
- PfkA, 6-phosphofructokinase, ATP- or PPi-dependent (COG0205; EC 2.7.1.11;EC 2.7.1.90): APS56_RS02875 (WP_054731097.1, 328 aa)
- RbsK, 6-phosphofructokinase, ribokinase family (COG0524; EC 2.7.1.11): APS56_RS00530 (WP_054723785.1, 346 aa), APS56_RS03480 (WP_054724807.1, 293 aa), APS56_RS03680 (WP_054724880.1, 334 aa), APS56_RS11390 (WP_054728196.1, 308 aa)
- Fba, Fructose bisphosphate aldolase, class II (COG0191; EC 4.1.2.13): APS56_RS14320 (WP_054729755.1, 355 aa)
- TpiA, Triosephosphate isomerase (COG0149; EC 5.3.1.1): APS56_RS04945 (WP_054725458.1, 249 aa)
- GapA, Glyceraldehyde-3-phosphate dehydrogenase (COG0057; EC 1.2.1.12): APS56_RS02870 (WP_054724598.1, 333 aa), APS56_RS14720 (WP_054729994.1, 334 aa)
- Pgk, 3-phosphoglycerate kinase (COG0126; EC 2.7.2.3): APS56_RS10870 (WP_054728007.1, 395 aa)
- GpmI, Phosphoglycerate mutase, BPG-independent (COG0696; EC 5.4.2.12): APS56_RS06390 (WP_054726185.1, 505 aa)
- Eno, Enolase (COG0148; EC 4.2.1.11): APS56_RS14085 (WP_054729619.1, 430 aa)
- PykF, Pyruvate kinase (COG0469; EC 2.7.1.40): APS56_RS11435 (WP_054728213.1, 480 aa)
Not found in this genome: Glk (COG0837), Hxk (COG5026), OxdD (COG2140), Pfk2 (COG4809), Fba1 (COG3588), FbaB (COG1830), GpmA (COG0588), ApgM (COG3635)

Pathway or system: Glycolysis.
